Organism: Musa acuminata
Source: MapMan bin assignment (PLAZA 5.0)

Genes assigned to this bin (43):
Ma01_g03200, Ma01_g09560, Ma01_g21280, Ma02_g13720, Ma02_g17370, Ma02_g18440, Ma02_g23510, Ma03_g05950, Ma03_g06920, Ma03_g06960, Ma03_g17030, Ma03_g17120, Ma03_g28640, Ma03_g33070, Ma04_g04540, Ma04_g10060, Ma04_g17580, Ma04_g23710, Ma04_g26400, Ma04_g35590, Ma04_g37530, Ma05_g02900, Ma05_g07570, Ma05_g18920, Ma06_g00740,
Ma06_g02700, Ma06_g25790, Ma06_g29500, Ma06_g33440, Ma07_g12900, Ma07_g20280, Ma07_g26180, Ma08_g20450, Ma08_g28350, Ma08_g28420, Ma08_g28920, Ma09_g00890, Ma09_g01610, Ma09_g05490, Ma09_g14770, Ma10_g25100, Ma10_g27770, Ma10_g30030

MapMan bin: RNA biosynthesis > transcriptional regulation > transcription factor (HSF)
Identifier: 15.5.13
Parent bin: RNA biosynthesis > transcriptional regulation
